Organism: Gadus morhua. Proteins placed by automatic annotation (unreviewed entries).

Sub-pathway: D-glucuronate from myo-inositol
Step 1 of 1: inositol oxygenase (EC 1.13.99.1). Genes: MIOX (A0A8C5B4M2)
  myo-inositol + O2 = D-glucuronate + H2O + H(+) [RHEA:23696]

Pathway: myo-inositol degradation into D-glucuronate (polyol metabolism) in Gadus morhua.
